Organism: Polynucleobacter meluiroseus. Proteins placed by automatic annotation (unreviewed entries).

Sub-pathway: L-glutamate 5-semialdehyde from L-glutamate
Step 1 of 2: glutamate 5-kinase (EC 2.7.2.11). Genes: proB (SAMN06295945_1354, A0A240E1A2)
  L-glutamate + ATP = L-glutamyl 5-phosphate + ADP [RHEA:14877]
Step 2 of 2: glutamate-5-semialdehyde dehydrogenase (EC 1.2.1.41). Genes: proA (SAMN06295945_1392, A0A240E2C8)
  L-glutamate 5-semialdehyde + phosphate + NADP(+) = L-glutamyl 5-phosphate + NADPH + H(+) [RHEA:19541]

Sub-pathway: L-proline from L-glutamate 5-semialdehyde
Step 1 of 1: pyrroline-5-carboxylate reductase (EC 1.5.1.2). Genes: proC (SAMN06295945_0275, A0A240E0F6)
  L-proline + NADP(+) = (S)-1-pyrroline-5-carboxylate + NADPH + 2 H(+) [RHEA:14109]
  L-proline + NAD(+) = (S)-1-pyrroline-5-carboxylate + NADH + 2 H(+) [RHEA:14105]

Pathway: L-proline biosynthesis (amino-acid biosynthesis) in Polynucleobacter meluiroseus.
